Organism: Pelagovum pacificum. Proteins placed by automatic annotation (unreviewed entries).

Sub-pathway: 5-phospho-alpha-D-ribose 1-diphosphate from D-ribose 5-phosphate (route I)
Step 1 of 1: ribose-phosphate diphosphokinase (EC 2.7.6.1). Genes: prs (FHY64_15385, A0A5C5GCT1)
  D-ribose 5-phosphate + ATP = 5-phospho-alpha-D-ribose 1-diphosphate + AMP + H(+) [RHEA:15609]

Sub-pathway: 5-phospho-alpha-D-ribose 1-diphosphate from D-ribose 5-phosphate (route II)
Step 3 of 3: ribose 1,5-bisphosphate phosphokinase (EC 2.7.4.23). Genes: phnN (FHY64_06960, A0A5C5GES4)
  alpha-D-ribose 1,5-bisphosphate + ATP = 5-phospho-alpha-D-ribose 1-diphosphate + ADP [RHEA:20109]

Not placed at a step:
Member: phosphopentomutase (EC 5.4.2.7). Genes: deoB (FHY64_09845, A0A5C5GFN0)
  2-deoxy-alpha-D-ribose 1-phosphate = 2-deoxy-D-ribose 5-phosphate [RHEA:27658]
  alpha-D-ribose 1-phosphate = D-ribose 5-phosphate [RHEA:18793]

Pathway: 5-phospho-alpha-D-ribose 1-diphosphate biosynthesis (metabolic intermediate biosynthesis) in Pelagovum pacificum.
